Pathway: Glycerophospholipid metabolism - Corynebacterium deserti
KEGG pathway cdx00564
Organism: Corynebacterium deserti (Prokaryotes > Bacteria > Actinomycetota > Corynebacterium)
Projected from a reference pathway through KEGG orthologs, so not all of it need apply to this organism.
Class: Metabolism > Lipid metabolism

Reactions
  Phosphatidate => CDP-diacylglycerol. CTP + Phosphatidate <=> Diphosphate + CDP-diacylglycerol (R01799, EC 2.7.7.41). Catalysed by phosphatidate cytidylyltransferase: cdsA (CDES_09075).
  sn-Glycero-3-phosphocholine => sn-Glycerol 3-phosphate + Choline. sn-Glycero-3-phosphocholine + H2O <=> Choline + sn-Glycerol 3-phosphate (R01030, EC 3.1.4.46). Catalysed by glycerophosphoryl diester phosphodiesterase: CDES_06730, glpQ1 (CDES_13135).
  sn-Glycerol 3-phosphate <=> Glycerone phosphate. sn-Glycerol 3-phosphate + NAD+ <=> Glycerone phosphate + NADH + H+ (R00842, EC 1.1.1.94). Catalysed by glycerol-3-phosphate dehydrogenase (NAD(P)+): gpsA (CDES_06380).
  1-Acyl-sn-glycerol 3-phosphate => Phosphatidate. Phosphatidate + CoA <=> 1-Acyl-sn-glycerol 3-phosphate + Acyl-CoA (R02241, EC 2.3.1.51). Catalysed by 1-acyl-sn-glycerol-3-phosphate acyltransferase: plsC (CDES_09905).
  sn-Glycerol 3-phosphate <=> Glycerone phosphate. sn-Glycerol 3-phosphate + NADP+ <=> Glycerone phosphate + NADPH + H+ (R00844, EC 1.1.1.94). Catalysed by glycerol-3-phosphate dehydrogenase (NAD(P)+): gpsA.
  sn-Glycerol 3-phosphate <=> Glycerone phosphate. sn-Glycerol 3-phosphate + FAD <=> Glycerone phosphate + FADH2 (R00848, EC 1.1.5.3). Catalysed by glycerol-3-phosphate dehydrogenase: CDES_08230.
  sn-Glycero-3-phosphoethanolamine => Ethanolamine + sn-Glycerol 3-phosphate. sn-Glycero-3-phosphoethanolamine + H2O <=> Ethanolamine + sn-Glycerol 3-phosphate (R01470, EC 3.1.4.46). Catalysed by glycerophosphoryl diester phosphodiesterase: CDES_06730, glpQ1.
  CDP-diacylglycerol => Phosphatidylglycerophosphate. CDP-diacylglycerol + sn-Glycerol 3-phosphate <=> CMP + Phosphatidylglycerophosphate (R01801, EC 2.7.8.5). Catalysed by CDP-diacylglycerol---glycerol-3-phosphate 3-phosphatidyltransferase: CDES_08795.
  Phosphatidylglycerol => Cardiolipin. 2 Phosphatidylglycerol <=> Cardiolipin + Glycerol (R07390, EC 2.7.8.-). Catalysed by cardiolipin synthase A/B: CDES_12345.

Compounds on the reference map, across all species
Acyl-CoA; L-Serine; Acetaldehyde; sn-Glycerol 3-phosphate; Glycerone phosphate; Choline; Phosphatidylcholine; Ethanolamine; CDP-diacylglycerol; CDP-choline; Phosphatidylglycerol; Ethanolamine phosphate; Phosphatidylethanolamine; Phosphatidate; CDP-glycerol; CDP-ethanolamine; Choline phosphate; sn-Glycerol 1-phosphate; 1,2-Diacyl-sn-glycerol; sn-Glycero-3-phosphocholine; 1-Acyl-sn-glycerol 3-phosphate; 1-Phosphatidyl-D-myo-inositol; N-Methylethanolamine phosphate; sn-Glycero-3-phosphoethanolamine; Phosphatidyl-N-methylethanolamine; Acetylcholine; Phosphatidylserine; Acylglycerone phosphate; 1-Acylglycerophosphoinositol; L-Serine-phosphoethanolamine; Phosphatidylglycerophosphate; 2-Acyl-sn-glycerol 3-phosphate; 1-Acyl-sn-glycero-3-phosphocholine; 2-Acyl-sn-glycero-3-phosphocholine; Phosphatidyl-N-dimethylethanolamine; 1-Acyl-sn-glycero-3-phosphoethanolamine; 3-(O-Geranylgeranyl)-sn-glycerol 1-phosphate; 2,3-Bis-(O-geranylgeranyl)-sn-glycerol 1-phosphate; 2-Acyl-sn-glycero-3-phosphoethanolamine; 2-Acyl-sn-glycero-3-phosphoserine; Aminoacyl-phosphatidylglycerol; Cardiolipin; Triethanolamine; Diethanolamine; Phosphodimethylethanolamine; CDP-2,3-bis-(O-geranylgeranyl)-sn-glycerol; 1-Acyl-sn-glycero-3-phosphoserine; 1-Acyl-sn-glycero-3-phosphoglycerol; Monolysocardiolipin; Diacylglycerylhomoserine; Diacylglyceryl-N,N,N-trimethylhomoserine; 2,3-Bis-(O-geranylgeranyl)-sn-glycero-1-phospho-L-serine; 2,3-Bis-(O-phytanyl)-sn-glycerol 1-phosphate; Heptaprenylglyceryl phosphate; Heptaprenylglycerol; Diacetylheptaprenylglycerol

Related pathways
  Glycolysis / Gluconeogenesis; Glycine, serine and threonine metabolism; Glycerolipid metabolism; Inositol phosphate metabolism; Pyruvate metabolism
